Pathway: Taurine and hypotaurine metabolism - Ruminococcus sp. SR1/5
KEGG pathway rum00430
Organism: Ruminococcus sp. SR1/5 (Prokaryotes > Bacteria > Clostridia > Ruminococcus)
Projected from a reference pathway through KEGG orthologs, so not all of it need apply to this organism.
Only part of this genome's gene assignments is listed here.
Class: Metabolism > Metabolism of other amino acids

## Phosphate acetyltransferase-acetate kinase pathway, acetyl-CoA => acetate (module M00579, complete in this genome)
Step 1: Acetyl-CoA <=> Acetyl phosphate. Acetyl-CoA + Orthophosphate <=> CoA + Acetyl phosphate (R00230, EC 2.3.1.8). Catalysed by phosphate acetyltransferase: CK1_12040.
Step 2: Acetyl phosphate <=> Acetate. ATP + Acetate <=> ADP + Acetyl phosphate (R00315, EC 2.7.2.1). Catalysed by acetate kinase: CK1_12030.

## Modules complete in this genome
Phosphate acetyltransferase-acetate kinase pathway, acetyl-CoA => acetate (M00579)
